Polyunsaturated fatty acid biosynthesis in Halcyon senegalensis

Class: Lipid metabolism. Proteins placed by automatic annotation (unreviewed entries).

Other members. Genes: Fads1_1 (HALSEN_R09408, A0A851Z471)
